Pathway: Vitamin B6 metabolism - Kitasatospora camelliae
KEGG pathway kcm00750
Organism: Kitasatospora camelliae (Prokaryotes > Bacteria > Actinomycetota > Kitasatospora)
The steps and any description are KEGG's general ones. This genome's genes are matched to them by orthology.
Only part of this genome's gene assignments is listed here.
Class: Metabolism > Metabolism of cofactors and vitamins

Reactions
  2-Oxo-3-hydroxy-4-phosphobutanoate <=> O-Phospho-4-hydroxy-L-threonine. O-Phospho-4-hydroxy-L-threonine + 2-Oxoglutarate <=> 2-Oxo-3-hydroxy-4-phosphobutanoate + L-Glutamate (R05085, EC 2.6.1.52). Catalysed by phosphoserine aminotransferase: serC (ABWK59_19645).
  D-Ribose 5-phosphate + D-Glyceraldehyde 3-phosphate + L-Glutamine => Pyridoxal phosphate. D-Ribose 5-phosphate + D-Glyceraldehyde 3-phosphate + L-Glutamine <=> Pyridoxal phosphate + L-Glutamate + 3 H2O + Orthophosphate (R10089, EC 4.3.3.6). Catalysed by pyridoxal 5'-phosphate synthase pdxS subunit: pdxS (ABWK59_28560); pyridoxal 5'-phosphate synthase pdxT subunit: pdxT (ABWK59_28565).
  O-Phospho-4-hydroxy-L-threonine => 4-Hydroxy-L-threonine. O-Phospho-4-hydroxy-L-threonine + H2O <=> 4-Hydroxy-L-threonine + Orthophosphate (R05086, EC 4.2.3.1). Catalysed by threonine synthase: thrC (ABWK59_19425), thrC (ABWK59_21990).

Modules complete in this genome
  Pyridoxal phosphate biosynthesis, R5P + glyceraldehyde-3P + glutamine => pyridoxal-P (M00916)
